# Amino acid metabolism > degradation > gamma-aminobutyrate (GABA) > succinate formation > NAD-dependent succinic semialdehyde dehydrogenase

Organism: Fragaria vesca
Source: MapMan bin assignment (PLAZA 5.0)

Genes assigned to this bin (1):
- FvH4_3g14080

Identifier: 4.2.2.2.1
Parent bin: Amino acid metabolism > degradation > gamma-aminobutyrate (GABA) > succinate formation
